Organism: Vibrio astriarenae. Proteins placed by automatic annotation (unreviewed entries).

Member: UDP-N-acetylglucosamine diphosphorylase (EC 2.7.7.23); glucosamine-1-phosphate N-acetyltransferase (EC 2.3.1.157). Genes: glmU (GT360_00125, A0A7Z2T0G3)
  N-acetyl-alpha-D-glucosamine 1-phosphate + UTP + H(+) = UDP-N-acetyl-alpha-D-glucosamine + diphosphate [RHEA:13509]
  alpha-D-glucosamine 1-phosphate + acetyl-CoA = N-acetyl-alpha-D-glucosamine 1-phosphate + CoA + H(+) [RHEA:13725]
Member: UDP-3-O-(3-hydroxymyristoyl)glucosamine N-acyltransferase (EC 2.3.1.191). Genes: lpxD (GT360_10860, A0A7Z2T413)
  a UDP-3-O-[(3R)-3-hydroxyacyl]-alpha-D-glucosamine + a (3R)-hydroxyacyl-[ACP] = a UDP-2-N,3-O-bis[(3R)-3-hydroxyacyl]-alpha-D-glucosamine + holo-[ACP] + H(+) [RHEA:53836]
Member: lipid-A-disaccharide synthase (EC 2.4.1.182). Genes: lpxB (GT360_10845, A0A7Z2T488)
  a lipid X + a UDP-2-N,3-O-bis[(3R)-3-hydroxyacyl]-alpha-D-glucosamine = a lipid A disaccharide + UDP + H(+) [RHEA:67828]

Pathway: LPS lipid A biosynthesis (bacterial outer membrane biogenesis) in Vibrio astriarenae.
